Cell cycle organisation > organelle division > mitochondrion and peroxisome division > PEX11-repression factor (FHA3)
Punica granatum, MapMan bin assignment (PLAZA 5.0)

Identifier: 13.6.2.6
Parent bin: Cell cycle organisation > organelle division > mitochondrion and peroxisome division

Genes assigned to this bin (1):
- PGR004G1107
